One subsystem of Lactobacillus melliventris strain Hma8 (Tjmoutinho/Lactobacillus), a genome-scale metabolic model of Lactobacillus melliventris: 7 reactions and 10 genes.
The model file names no subsystems; reactions are grouped by the subsystem or pathway that their identifiers have in BiGG, VMH, KEGG or MetaCyc, so a group may be only a fragment of its pathway.

1. ATP:6-deoxy-L-galactose 1-phosphotransferase, EC 2.7.1.52
   ATP + L-Fucose <-> ADP + H+ + L-Fucose 1-phosphate  (cytosol)
   Genes: 1218507_._3_._peg_._1787

2. ATP:D-fructose 1-phosphotransferase, EC 2.7.1.3
   ATP + D-Fructose <-> ADP + H+ + D-fructose-1-phosphate  (cytosol)
   Genes: 1218507_._3_._peg_._429

3. ATP:D-fructose-1-phosphate 6-phosphotransferase, EC 2.7.1.56
   ATP + D-fructose-1-phosphate <-> ADP + H+ + D-fructose-1,6-bisphosphate  (cytosol)
   Genes: (1218507_._3_._peg_._1787 and 1218507_._3_._peg_._624) or 1218507_._3_._peg_._1529

4. D-Fructose 1-phosphate D-glyceraldehyde-3-phosphate-lyase, EC 4.1.2.13
   D-fructose-1-phosphate <-> Glycerone-phosphate + D-Glyceraldehyde  (cytosol)
   Genes: 1218507_._3_._peg_._1439 or 1218507_._3_._peg_._509

5. L-Rhamnulose-1-phosphate lactaldehyde-lyase, EC 4.1.2.19
   L-Rhamnulose 1-phosphate <-> Glycerone-phosphate + L-Lactaldehyde  (cytosol)
   Genes: 1218507_._3_._peg_._583 or 1218507_._3_._peg_._707

6. L-Rhamnose ketol-isomerase, EC 5.3.1.14
   L-Rhamnose <-> L-Rhamnulose  (cytosol)
   Genes: 1218507_._3_._peg_._582 or 1218507_._3_._peg_._582

7. ATP:L-rhamnulose 1-phosphotransferase, EC 2.7.1.5
   ATP + L-Rhamnulose <-> ADP + H+ + L-Rhamnulose 1-phosphate  (cytosol)
   Genes: 1218507_._3_._peg_._581

Subsystem: Fructose and mannose metabolism